Path2Models BMID000000142098: Tryptophan metabolism
Organism: Mycobacterium liflandii (strain 128FXT)
11 reactions and 45 genes.
The model assigns no subsystems; reactions are grouped by the KEGG pathway of their KEGG reaction, so a group may be only a fragment of its pathway. Arrows are two-way because the pipeline did not curate directions.

reaction | equation | compartment | EC | gene rule | PMID
MNXR2899_i: (S)-3-Hydroxybutanoyl-CoA:NAD+ oxidoreductase | H(+) + NADH(2-) + acetoacetyl-CoA(4-) ⇌ (S)-3-hydroxybutanoyl-CoA(4-) + NAD(+) | intracellular | 1.1.1.157, 1.1.1.211, 1.1.1.35 | MULP_04892 or MULP_00809 or MULP_01490 | -
MNXR1863_i: (S)-3-Hydroxybutanoyl-CoA hydro-lyase | H2O + crotonoyl-CoA(4-) ⇌ (S)-3-hydroxybutanoyl-CoA(4-) | intracellular | 4.2.1.-, 4.2.1.116, 4.2.1.17, 4.2.1.55 | MULP_00457 or MULP_01082 or MULP_01125 or MULP_01127 or MULP_01816 or MULP_02072 or MULP_02625 or MULP_03330 or MULP_04501 or MULP_04610 or MULP_04611 or MULP_04753 or MULP_04835 or MULP_04892 or MULP_05221 or MULP_05250 or MULP_05292 | -
MNXR341_i: Acetyl-CoA:acetyl-CoA C-acetyltransferase | CoA + acetoacetyl-CoA(4-) ⇌ 2 acetyl-CoA(4-) | intracellular | 2.3.1.16, 2.3.1.9 | MULP_00505 or MULP_02501 or MULP_04197 or MULP_04240 or MULP_04608 or MULP_04762 or MULP_04893 or MULP_05018 or MULP_05256 or MULP_05285 or MULP_05303 | -
MNXR46091_i: R02670 | 2 H(+) + 2 hydrogen peroxide + 2 superoxide + Cinnavalininate ⇌ 2 3-hydroxyanthranilate + 4 dioxygen | intracellular | 1.11.1.21, 1.11.1.6 | MULP_00992 or MULP_02240 or MULP_05494 or MULP_02920 | -
MNXR280_i: 5-Hydroxykynurenamine:oxygen oxidoreductase(deaminating)(flavin-containing) | H2O + 5-hydroxykynurenamine + dioxygen ⇌ NH4(+) + H2O + hydrogen peroxide + quinoline-4,6-diol | intracellular | 1.4.3.4 | MULP_01560 or MULP_03628 | -
MNXR54910_i: 3-Hydroxykynurenamine:oxygen oxidoreductase(deaminating)(flavin-containing) | dioxygen + 3-Hydroxykynurenamine ⇌ NH4(+) + hydrogen peroxide + quinoline-4,8-diol | intracellular | 1.4.3.4 | MULP_01560 or MULP_03628 | -
MNXR276_i: 5-Hydroxytryptamine:oxygen oxidoreductase(deaminating)(flavin-containing) | H(+) + H2O + serotonin + dioxygen ⇌ H(+) + (5-hydroxyindol-3-yl)acetaldehyde + NH4(+) + hydrogen peroxide | intracellular | 1.4.3.21, 1.4.3.22, 1.4.3.4 | MULP_01560 or MULP_03628 | -
MNXR5148_i: Tryptamine:oxygen oxidoreductase(deaminating) | H(+) + H2O + dioxygen + tryptaminium ⇌ H(+) + NH4(+) + hydrogen peroxide + indole-3-acetaldehyde | intracellular | 1.4.3.21, 1.4.3.22, 1.4.3.4 | MULP_01560 or MULP_03628 | -
MNXR3106_i: 3-(indol-3-yl)pyruvate carboxy-lyase [(2-indol-3-yl)acetaldehyde-forming] | H(+) + 3-(indol-3-yl)pyruvate ⇌ CO(2) + indole-3-acetaldehyde | intracellular | 4.1.1.43, 4.1.1.74 | MULP_04899 | -
MNXR58248_i: Glutaryl-CoA:(acceptor) 2,3-oxidoreductase (decarboxylating) | CO(2) + crotonoyl-CoA(4-) + a reduced electron-transfer flavoprotein ⇌ Electron-transferring flavoprotein + glutaryl-CoA(5-) | intracellular | 1.3.8.6, 1.3.99.7 | MULP_00697 | -
MNXR55042_i: Indole-3-acetamide amidohydrolase | H2O + indole-3-acetamide ⇌ NH4(+) + indole-3-acetate | intracellular | 3.5.1.4 | MULP_01052 or MULP_01103 or MULP_01979 or MULP_02521 or MULP_03824 or MULP_03921 or MULP_04347 | -